valine degradation I

Organism: Drosophila melanogaster
Source: FlyCyc (gene list; steps from MetaCyc) (computationally predicted pathway/genome database)

Identifier: VALDEG-PWY
Pathway class: L-valine Degradation
Linked pathways: 3-methyl-2-oxobutanoate -> phosphopantothenate biosynthesis I
Expected taxonomic range: Eukaryota; Actinobacteria; Pseudomonadota; Bacillota

Reaction steps:
1. L-valine + 2-oxoglutarate <=> L-glutamate + 3-methyl-2-oxobutanoate (EC 2.6.1.42; BRANCHED-CHAINAMINOTRANSFERVAL-RXN)
2. 3-methyl-2-oxobutanoate + coenzyme A + NAD+ => isobutanoyl-CoA + CO2 + NADH (EC 1.2.1.25; 1.2.1.25-RXN)
3. isobutanoyl-CoA + an oxidized electron-transfer flavoprotein + H+ => methylacrylyl-CoA + a reduced electron-transfer flavoprotein (EC 1.3.8.5; MEPROPCOA-FAD-RXN)
4. methylacrylyl-CoA + H2O => (S)-3-hydroxy-isobutanoyl-CoA (EC 4.2.1.17; METHYLACYLYLCOA-HYDROXY-RXN)
5. (S)-3-hydroxy-isobutanoyl-CoA + H2O => (S)-3-hydroxy-isobutanoate + H+ + coenzyme A (EC 3.1.2.4; 3-HYDROXYISOBUTYRYL-COA-HYDROLASE-RXN)
6. (S)-3-hydroxy-isobutanoate + NAD+ => H+ + NADH + (S)-methylmalonate-semialdehyde (EC 1.1.1.31; 3-HYDROXYISOBUTYRATE-DEHYDROGENASE-RXN)
7. (S)-methylmalonate-semialdehyde + coenzyme A + NAD+ + H2O => propanoyl-CoA + hydrogen carbonate + NADH + H+ (EC 1.2.1.27; RXN-11213)
8. L-glutamate + (S)-methylmalonate-semialdehyde <=> 2-oxoglutarate + (S)-3-amino-2-methylpropanoate (EC 2.6.1.22; 2.6.1.22-RXN)
   follows step 6

Genes (4): CG15093, Bcat, HIPP1, Hibch
